Type III secretion system in Pigmentiphaga H8

Genome GCF_003854895.1 (Betaproteobacteria); 5 of 37 orthologous groups present.

- MltE, Lytic murein transglycosylase or regulatory protein (may contain LysM/invasin domain), includes type III secretion system proteins IagB/IpgF/YsaH (COG0741): EGT29_RS21660 (WP_238160162.1, 506 aa), EGT29_RS21940 (WP_161567911.1, 273 aa), EGT29_RS25435 (WP_238160203.1, 638 aa)
- SctL, Flagellar biosynthesis/Type III secretion system stator protein FliH/YscL/OrgB/HrpE, SctL family (COG1317): EGT29_RS28760 (WP_124690239.1, 265 aa)
- SctN, Flagellar biosynthesis/Type III secretion system ATPase FliI/YscN/InvC/EscN, SctN family (COG1157): EGT29_RS17890 (WP_238160471.1, 466 aa)
- SctQ, Flagellar biosynthesis/Type III secretion system protein FliN/YscQ/SpaO/HrcQ, SctQ family (COG1886): EGT29_RS17915 (WP_152796145.1, 140 aa)
- YlqH, Type III secretion system substrate exporter, FlhB-like (COG2257): EGT29_RS17865 (WP_124690236.1, 106 aa)
Not found in this genome: FlgN (COG3418), LcrH (COG6021), LcrQ (COG6030), SctA (COG6009), SctB (COG6010), SctD (COG6011), SctE (COG5613), SctF (COG6012), SctG (COG3126), SctI (COG6013), SctJ (COG4669), SctK (COG6014), SctO (COG6015), SctP (COG6016), SctR (COG4790), SctS (COG4794), SctT (COG4791), SctU (COG4792), SctV (COG4789), SctW (COG6017), SycN (COG6023), TyeA (COG6024), YopE (COG6025), YopH (COG5599), YopM (COG4886), YopP (COG6026), YopR (COG6028), YopT (COG6029), YscB (COG6020), YscE (COG6019), YscG (COG6018), YscX (COG6022)
